Amino sugar and nucleotide sugar metabolism - Mucilaginibacter sp. cycad4
KEGG pathway muy00520
Organism: Mucilaginibacter sp. cycad4 (Prokaryotes > Bacteria > Bacteroidota > Mucilaginibacter)
Projected from a reference pathway through KEGG orthologs, so not all of it need apply to this organism.
Class: Metabolism > Glycan biosynthesis and metabolism

[GDP-Man biosynthesis, Fru-6P => GDP-Man (module M01000, complete in this genome)]
(1) D-Fructose 6-phosphate <=> D-Mannose 6-phosphate. D-Mannose 6-phosphate <=> D-Fructose 6-phosphate (R00772, EC 5.3.1.8). Catalysed by mannose-6-phosphate isomerase: SNE26_16685.
(2) D-Mannose 6-phosphate <=> D-Mannose 1-phosphate (R01818, EC 5.4.2.8). Catalysed by phosphomannomutase: glmM (SNE26_06095).
(3) D-Mannose 1-phosphate <=> GDP-mannose. GTP + D-Mannose 1-phosphate <=> Diphosphate + GDP-mannose (R00885, EC 2.7.7.13). Catalysed by mannose-1-phosphate guanylyltransferase: SNE26_10585.

[UDP-Gal biosynthesis, Gal => UDP-Gal (module M00554, complete in this genome)]
(1) alpha-D-Galactose => alpha-D-Galactose 1-phosphate. ATP + alpha-D-Galactose <=> ADP + alpha-D-Galactose 1-phosphate (R01092, EC 2.7.1.6). Catalysed by galactokinase: SNE26_04635.
(2) alpha-D-Galactose 1-phosphate <=> UDP-alpha-D-galactose. UDP-glucose + alpha-D-Galactose 1-phosphate <=> D-Glucose 1-phosphate + UDP-alpha-D-galactose (R00955, EC 2.7.7.12). Catalysed by UDPglucose--hexose-1-phosphate uridylyltransferase: SNE26_04110.

[UDP-GlcA/GalA biosynthesis, UDP-Glc => UDP-GlcA => UDP-GalA (module M00999, complete in this genome)]
(1) UDP-glucose => UDP-glucuronate. UDP-glucose + H2O + 2 NAD+ <=> UDP-glucuronate + 2 NADH + 2 H+ (R00286, EC 1.1.1.22). Catalysed by UDPglucose 6-dehydrogenase: SNE26_00475, SNE26_29435.
(2) UDP-glucuronate <=> UDP-D-galacturonate (R01385, EC 5.1.3.6). Catalysed by UDP-glucuronate 4-epimerase: SNE26_00385, SNE26_05260.

[UDP-MurNAc biosynthesis, Fru-6P => UDP-MurNAc (module M00995, partly present)]
(1) D-Fructose 6-phosphate => D-Glucosamine 6-phosphate. L-Glutamine + D-Fructose 6-phosphate <=> L-Glutamate + D-Glucosamine 6-phosphate (R00768, EC 2.6.1.16). Catalysed by glutamine---fructose-6-phosphate transaminase (isomerizing): glmS (SNE26_05355), glmS (SNE26_21365).
(2) D-Glucosamine 6-phosphate <=> alpha-D-Glucosamine 1-phosphate. Reaction R02060. No gene is listed for this step.
(3) alpha-D-Glucosamine 1-phosphate => N-Acetyl-alpha-D-glucosamine 1-phosphate. Reaction R05332. No gene is listed for this step.
(4) N-Acetyl-alpha-D-glucosamine 1-phosphate => UDP-N-acetyl-alpha-D-glucosamine. Reaction R00416. No gene is listed for this step.
(5) UDP-N-acetyl-alpha-D-glucosamine => UDP-N-acetyl-3-(1-carboxyvinyl)-D-glucosamine. Phosphoenolpyruvate + UDP-N-acetyl-alpha-D-glucosamine <=> UDP-N-acetyl-3-(1-carboxyvinyl)-D-glucosamine + Orthophosphate (R00660, EC 2.5.1.7). Catalysed by UDP-N-acetylglucosamine 1-carboxyvinyltransferase: SNE26_00390, murA (SNE26_13070).
(6) UDP-N-acetyl-3-(1-carboxyvinyl)-D-glucosamine => UDP-N-acetylmuramate. UDP-N-acetylmuramate + NAD+ <=> UDP-N-acetyl-3-(1-carboxyvinyl)-D-glucosamine + NADH + H+ (R03191, EC 1.3.1.98). Catalysed by UDP-N-acetylmuramate dehydrogenase: murB (SNE26_00230), murB (SNE26_00405). Alternatively: UDP-N-acetylmuramate + NADP+ <=> UDP-N-acetyl-3-(1-carboxyvinyl)-D-glucosamine + NADPH + H+ (R03192, EC 1.3.1.98). Catalysed by UDP-N-acetylmuramate dehydrogenase: murB.

[UDP-Glc biosynthesis, Glc => UDP-Glc (module M00549, partly present)]
(1) alpha-D-Glucose => alpha-D-Glucose 6-phosphate. ATP + alpha-D-Glucose <=> ADP + alpha-D-Glucose 6-phosphate (R01786, EC 2.7.1.2). Catalysed by glucokinase: SNE26_12370. Alternatively: Polyphosphate + alpha-D-Glucose <=> Polyphosphate + alpha-D-Glucose 6-phosphate (R02189, EC 2.7.1.63). Catalysed by polyphosphate glucokinase: SNE26_24800.
(2) alpha-D-Glucose 6-phosphate <=> D-Glucose 1-phosphate. D-Glucose 1-phosphate <=> alpha-D-Glucose 6-phosphate (R00959, EC 5.4.2.2). Catalysed by phosphoglucomutase: SNE26_07035.
(3) D-Glucose 1-phosphate <=> UDP-glucose. Reaction R00289. No gene is listed for this step.

[Further reactions]
* 1,6-Anhydro-N-acetyl-beta-muramate => N-Acetylmuramic acid 6-phosphate. ATP + 1,6-Anhydro-N-acetyl-beta-muramate + H2O <=> ADP + N-Acetylmuramic acid 6-phosphate (R12755, EC 2.7.1.170). Catalysed by anhydro-N-acetylmuramic acid kinase: SNE26_21090.
* UDP-glucose <=> UDP-alpha-D-galactose (R00291, EC 5.1.3.2). Catalysed by UDP-glucose 4-epimerase: galE (SNE26_29445).
* D-Glucosamine 6-phosphate => D-Fructose 6-phosphate. D-Glucosamine 6-phosphate + H2O <=> D-Fructose 6-phosphate + Ammonia (R00765, EC 3.5.99.6). Catalysed by glucosamine-6-phosphate deaminase: SNE26_15435, nagB (SNE26_21085), nagB (SNE26_27190).
* N-Acetyl-D-glucosamine 6-phosphate => D-Glucosamine 6-phosphate. N-Acetyl-D-glucosamine 6-phosphate + H2O <=> D-Glucosamine 6-phosphate + Acetate (R02059, EC 3.5.1.25). Catalysed by N-acetylglucosamine-6-phosphate deacetylase: nagA (SNE26_15440), nagA (SNE26_28335).
* D-Glucosaminide => D-Glucosamine. D-Glucosamine + D-Glucosaminide <=> D-Glucosaminide + H2O (R01966, EC 3.2.1.165). Catalysed by exo-1,4-beta-D-glucosaminidase: SNE26_12365.
* Chitobiose => N-Acetyl-D-glucosamine. Chitobiose + H2O <=> 2 N-Acetyl-D-glucosamine (R00022, EC 3.2.1.52). Catalysed by beta-N-acetylhexosaminidase: SNE26_27065; hexosaminidase: SNE26_05830, SNE26_08615, SNE26_09505, SNE26_12270, SNE26_12295, SNE26_15965, SNE26_16015, SNE26_26005, SNE26_26210.
* N-Acetylmuramic acid 6-phosphate <=> N-Acetyl-D-glucosamine 6-phosphate. (R)-Lactate + N-Acetyl-D-glucosamine 6-phosphate <=> N-Acetylmuramic acid 6-phosphate + H2O (R08555, EC 4.2.1.126). Catalysed by N-acetylmuramic acid 6-phosphate etherase: murQ (SNE26_22010).
* alpha-D-Glucose 6-phosphate <=> beta-D-Fructose 6-phosphate (R02740, EC 5.3.1.9). Catalysed by glucose-6-phosphate isomerase: pgi (SNE26_19260).
* alpha-D-Glucose 6-phosphate <=> D-Fructose 6-phosphate (R13199, EC 5.3.1.9). Catalysed by glucose-6-phosphate isomerase: pgi.
* D-Glucose 1-phosphate <=> ADP-glucose. ATP + D-Glucose 1-phosphate <=> Diphosphate + ADP-glucose (R00948, EC 2.7.7.27). Catalysed by glucose-1-phosphate adenylyltransferase: SNE26_22610.
* D-Glucose 1-phosphate => dTDP-glucose. dTTP + D-Glucose 1-phosphate <=> Diphosphate + dTDP-glucose (R02328, EC 2.7.7.24). Catalysed by glucose-1-phosphate thymidylyltransferase: rfbA (SNE26_00510).
* 1,4-beta-D-Xylan => D-Xylose. D-Xylose + 1,4-beta-D-Xylan <=> 1,4-beta-D-Xylan + H2O (R01433, EC 3.2.1.37). Catalysed by xylan 1,4-beta-xylosidase: SNE26_08095, SNE26_10155, SNE26_14075, SNE26_17630.
* Arabinan => L-Arabinose. Arabinan + H2O <=> Arabinan + L-Arabinose (R01762, EC 3.2.1.55). Catalysed by alpha-L-arabinofuranosidase: SNE26_05655, SNE26_18045.
* D-Fructose => D-Fructose 6-phosphate. ATP + D-Fructose <=> ADP + D-Fructose 6-phosphate (R00760, EC 2.7.1.4). Catalysed by fructokinase: SNE26_19705, SNE26_28090.

[Modules complete in this genome]
* UDP-Gal biosynthesis, Gal => UDP-Gal (M00554)
* UDP-GlcA/GalA biosynthesis, UDP-Glc => UDP-GlcA => UDP-GalA (M00999)
* GDP-Man biosynthesis, Fru-6P => GDP-Man (M01000)
